MapMan bin: Photosynthesis > photophosphorylation > photosystem II > LHC-II complex > component LHCb1/2/3
Species: Triticum aestivum
Database: MapMan bin assignment (PLAZA 5.0)
Identifier: 1.1.1.1.1
Parent bin: Photosynthesis > photophosphorylation > photosystem II > LHC-II complex

Genes assigned to this bin (55):
LOC123132051, LOC123188262, LOC123164159, TraesCS6A03G0217000, LOC123136077, LOC123123325, LOC123183260, LOC123113821, LOC123123326, LOC123132054, LOC123143430, TraesCS1D03G0874000, LOC123148365, LOC123143417, LOC123104728, TraesCS6A03G0217100, LOC123104562, LOC123168972, LOC123132049, LOC123152634, LOC123183162, LOC123060502, LOC123123324, LOC123113818, LOC123122527,
LOC123113817, LOC123169666, TraesCS6A03G0216900, TraesCS1B03G0871200, LOC123132053, TraesCS1D03G0873600, LOC123160302, LOC123143588, TraesCS7A03G0459000, LOC100682487, LOC123105512, LOC123068639, TraesCS5B03G1135400, LOC123182417, LOC123182882, LOC123068673, LOC123105513, LOC123136085, LOC123136082, LOC123146389, LOC123136079, LOC123151167, LOC123112836, LOC123113017, LOC123163221,
LOC123122327, LOC123143423, LOC123146452, LOC123182883, LOC123175700
